A KEGG organism pathway
Organism: Pseudomonas sichuanensis (Prokaryotes > Bacteria > other Gammaproteobacteria > Pseudomonas)
Genes are placed on KEGG's reference pathway by orthology. The organism may not use every step.

[Interactions and regulation (reference wiring, genes placed by orthology)]
C18G peptide activates LOY51_06510 [phoQ].
LOY51_06510 [phoQ] activates LOY51_06505 [phoP].
LOY51_07695 [prtC] inhibits LL-37.
LOY51_19835 [cpxR] induces expression of LOY51_24285 [amiABC], LOY51_09900 [ldtA_B_C_E], LOY51_05530 [degP], dsbA and LOY51_20035 [PPIA].
ttgA/LOY51_05135 [acrA]/LOY51_14080 [acrA] binds ttgB/LOY51_05130 [acrB]/LOY51_14085 [acrB].
The complex of ttgA/LOY51_05135 [acrA]/LOY51_14080 [acrA] + ttgB/LOY51_05130 [acrB]/LOY51_14085 [acrB] binds LOY51_02915 [tolC]/LOY51_24415 [tolC].
lpxA activates KDO2-lipid A.
LOY51_13540 [dltC] binds D-Alanine.

[Genes]
LOY51_06510: ATP-binding protein [K07637; EC 2.7.13.3]
LOY51_06505: response regulator [K07660]
LOY51_07080: phosphoethanolamine--lipid
LOY51_07695: serralysin family metalloprotease [K01406; EC 3.4.24.40]
LOY51_19835: response regulator transcription factor [K07662]
LOY51_24285: N-acetylmuramoyl-L-alanine amidase [K01448; EC 3.5.1.28]
LOY51_09900: L,D-transpeptidase family protein [K19236]
LOY51_05530: DegQ family serine endoprotease [K04771; EC 3.4.21.107]
dsbA (LOY51_00415): thiol:disulfide interchange protein DsbA [K03673; EC 1.8.4.15]
LOY51_20035: peptidylprolyl isomerase [K03767; EC 5.2.1.8]
LOY51_05135: efflux RND transporter periplasmic adaptor subunit [K03585]
ttgA (LOY51_05275): toluene efflux RND transporter periplasmic adaptor subunit TtgA [K03585]
LOY51_14080: efflux RND transporter periplasmic adaptor subunit [K03585]
LOY51_05130: multidrug efflux RND transporter permease subunit [K18138]
ttgB (LOY51_05270): multidrug efflux RND transporter permease subunit TtgB [K18138]
LOY51_14085: multidrug efflux RND transporter permease subunit [K18138]
LOY51_02915: TolC family outer membrane protein [K12340]
LOY51_24415: TolC family outer membrane protein [K12340]
lpxA (LOY51_20865): acyl-ACP--UDP-N-acetylglucosamine O-acyltransferase [K00677; EC 2.3.1.129]
LOY51_13545: AMP-binding protein [K03367; EC 6.1.1.13]
LOY51_13540: acyl carrier protein [K14188; EC 6.1.1.13]
mprF (LOY51_20560): bifunctional lysylphosphatidylglycerol flippase/synthetase MprF [K14205; EC 2.3.2.3]

The pathway described above: Cationic antimicrobial peptide (CAMP) resistance - Pseudomonas sichuanensis
KEGG pathway psih01503
Class: Human Diseases > Drug resistance: antimicrobial
